Root gravitropism

Organism: Cucumis melo
Source: Plant Reactome R-CML-9928372; GO: gravitropism (GO:0009630)

Inferred computationally, by protein orthology, from the curated rice pathway; names of forms and residue numbers follow that pathway's proteins.

Parent pathway: Gravitropism under normal or artificial gravity environments
Child pathways:
- Starch biosynthesis
- Gravity sensing and statolith sedimentation
- Polar auxin transport
- Root angle formation: elongation and curvature response

Members (sub-pathways included) (49): CmDLC, LOC103482841, LOC103484598, LOC103485270, LOC103485376, LOC103486289, LOC103486585, LOC103486994, LOC103488818, LOC103490293, LOC103492165, LOC103492201, LOC103492226, LOC103492696, LOC103494919, LOC103495717, LOC103496061, LOC103497020, LOC103497941, LOC103499539, LOC103501600, LOC103502521, LOC103502624, LOC103503931, LOC103504550, LOC103504571, MELO3C003812.2, MELO3C005396.2, MELO3C005719.2, MELO3C005783.2, MELO3C005795.2, MELO3C006552.2, MELO3C007155.2, MELO3C009676.2, MELO3C009892.2, MELO3C010349.2, MELO3C013141.2, MELO3C016333.2, MELO3C017414.2, MELO3C017624.2, MELO3C019102.2, MELO3C019799.2, MELO3C020719.2, MELO3C022917.2, MELO3C023310.2, MELO3C024175.2, MELO3C026955.2, MELO3C027083.2, MELO3C034031.2
Oryza sativa Japonica Group genes: CPK13, CPK5, RBOHE, RBOHF